LPS core biosynthesis in Flavobacterium limnosediminis JC2902

Class: Bacterial outer membrane biogenesis. Proteins placed by automatic annotation (unreviewed entries).

Member: lipid IVA 3-deoxy-D-manno-octulosonic acid transferase (EC 2.4.99.12). Genes: FLJC2902T_08700 (V6SYG7)
  lipid IVA (E. coli) + CMP-3-deoxy-beta-D-manno-octulosonate = alpha-Kdo-(2->6)-lipid IVA (E. coli) + CMP + H(+) [RHEA:28066]
